Organism: Citrus clementina
Source: MapMan bin assignment (PLAZA 5.0)

Genes assigned to this bin (2):
- Ciclev10003550m.g
- LOC18041888 (protein ZINC INDUCED FACILITATOR-LIKE 1)

MapMan bin: Solute transport > carrier-mediated transport > MFS superfamily > DHA-1 family > metal chelator transporter (ZIF/TOM)
Identifier: 24.2.2.2.1
Parent bin: Solute transport > carrier-mediated transport > MFS superfamily > DHA-1 family
